(S)-allantoin degradation in Actinomycetospora corticicola

Class: Nitrogen metabolism. Proteins placed by automatic annotation (unreviewed entries).

Sub-pathway: (S)-ureidoglycolate from allantoate (aminidohydrolase route)
Step 1 of 1: allantoicase (EC 3.5.3.4). Genes: alc (BJ983_003714, A0A7Y9J6Q4)
  allantoate + H2O = (S)-ureidoglycolate + urea [RHEA:11016]
